Pathway: Styrene degradation - Corynebacterium cystitidis
KEGG pathway ccys00643
Organism: Corynebacterium cystitidis (Prokaryotes > Bacteria > Actinomycetota > Corynebacterium)
Projected from a reference pathway through KEGG orthologs, so not all of it need apply to this organism.
Class: Metabolism > Xenobiotics biodegradation and metabolism

[Reactions]
* Acrylamide => Acrylic acid. Acrylic acid + Ammonia <=> Acrylamide + H2O (R05551, EC 3.5.1.4). Catalysed by amidase: amiC (SAMEA4530656_2030).
* 2-Phenylacetamide => Phenylacetic acid. 2-Phenylacetamide + H2O <=> Phenylacetic acid + Ammonia (R02540, EC 3.5.1.4). Catalysed by amidase: amiC.
